A KEGG organism pathway
Organism: Microchaete diplosiphon (Prokaryotes > Bacteria > Cyanobacteriota > Microchaete)
The steps and any description are KEGG's general ones. This genome's genes are matched to them by orthology.
Only part of this genome's gene assignments is listed here.

Genes:
* NIES3275_08540: putative arsenical pump-driving ATPase [K01551; EC 7.3.2.7, 7.3.-.-]
* NIES3275_25250: hypothetical protein [K01551; EC 7.3.2.7, 7.3.-.-]
* secA (NIES3275_11700): preprotein translocase SecA subunit [K03070; EC 7.4.2.8]
* NIES3275_37610: preprotein translocase subunit SecE [K03073]
* secY (NIES3275_03800): preprotein translocase subunit SecY [K03076]
* NIES3275_00780: signal peptidase I [K03100; EC 3.4.21.89]
* NIES3275_61110: signal peptidase I [K03100; EC 3.4.21.89]
* NIES3275_31000: lipoprotein signal peptidase [K03101; EC 3.4.23.36]
* NIES3275_26120: signal recognition particle protein [K03106; EC 3.6.5.4]
* NIES3275_05660: signal recognition particle-docking protein FtsY [K03110]

The pathway described above: Protein export - Microchaete diplosiphon
KEGG pathway mdp03060
Class: Genetic Information Processing > Folding, sorting and degradation
